Tricarboxylic acid cycle in Mycolicibacterium holsaticum

Class: Carbohydrate metabolism. Proteins placed by automatic annotation (unreviewed entries).

Sub-pathway: isocitrate from oxaloacetate
Step 1 of 2: citrate synthase (unknown stereospecificity) (EC 2.3.3.16); citrate (Si)-synthase (EC 2.3.3.1). Genes: BHQ17_21545 (A0A1E3R8N9)
  oxaloacetate + acetyl-CoA + H2O = citrate + CoA + H(+) [RHEA:16845]
Step 2 of 2: aconitate hydratase (EC 4.2.1.3); 2-methylisocitrate dehydratase (EC 4.2.1.99). Genes: acnA (BHQ17_23045, A0A1E3R6G0), BHQ17_22040 (A0A1E3R7B0)
  citrate = D-threo-isocitrate [RHEA:10336]
  (2S,3R)-3-hydroxybutane-1,2,3-tricarboxylate = 2-methyl-cis-aconitate + H2O [RHEA:17941]

Sub-pathway: succinyl-CoA from 2-oxoglutarate (dehydrogenase route)
Step 1 of 1: dihydrolipoyllysine-residue succinyltransferase (EC 2.3.1.61); oxoglutarate dehydrogenase (succinyl-transferring) (EC 1.2.4.2); 2-oxoglutarate decarboxylase (EC 4.1.1.71); 2-hydroxy-3-oxoadipate synthase (EC 2.2.1.5). Genes: kgd (BHQ17_10595, A0A1E3RW41)
  N(6)-[(R)-dihydrolipoyl]-L-lysyl-[protein] + succinyl-CoA = N(6)-[(R)-S(8)-succinyldihydrolipoyl]-L-lysyl-[protein] + CoA [RHEA:15213]
  N(6)-[(R)-lipoyl]-L-lysyl-[protein] + 2-oxoglutarate + H(+) = N(6)-[(R)-S(8)-succinyldihydrolipoyl]-L-lysyl-[protein] + CO2 [RHEA:12188]
  2-oxoglutarate + H(+) = succinate semialdehyde + CO2 [RHEA:10524]
  glyoxylate + 2-oxoglutarate + H(+) = 2-hydroxy-3-oxoadipate + CO2 [RHEA:14341]

Sub-pathway: succinate from succinyl-CoA (ligase route)
Step 1 of 1: succinate--CoA ligase (ADP-forming) (EC 6.2.1.5); succinate--CoA ligase (GDP-forming) (EC 6.2.1.4). Genes: sucC (BHQ17_15660, A0A1E3RSG2), sucD (BHQ17_15665, A0A1E3RTY7)
  succinate + ATP + CoA = succinyl-CoA + ADP + phosphate [RHEA:17661]
  GTP + succinate + CoA = succinyl-CoA + GDP + phosphate [RHEA:22120]

Sub-pathway: fumarate from succinate (eukaryal route)
Step 1 of 1: succinate dehydrogenase (EC 1.3.5.1). Genes: BHQ17_22640 (A0A1E3R738)
  a quinone + succinate = fumarate + a quinol [RHEA:40523]

Sub-pathway: (S)-malate from fumarate
Step 1 of 1: fumarate hydratase (EC 4.2.1.2). Genes: aspA (BHQ17_15680, A0A1E3RTU4)
  (S)-malate = fumarate + H2O [RHEA:12460]

Not placed at a step:
Other members. Genes: BHQ17_21530 (A0A1E3R8L6)
